Organism: Marinobacterium aestuarii ST58-10, genome GCF_001651805.1 (Gammaproteobacteria); 8 of 13 orthologous groups of one pathway present.

- PanB, Ketopantoate hydroxymethyltransferase (COG0413; EC 2.1.2.11): A8C75_RS22190 (WP_067386641.1, 264 aa)
  (6R)-5,10-methylene-5,6,7,8-tetrahydrofolate + 3-methyl-2-oxobutanoate + H2O = 2-dehydropantoate + (6S)-5,6,7,8-tetrahydrofolate
- PanE, Ketopantoate reductase (COG1893; EC 1.1.1.169): A8C75_RS03215 (WP_067386942.1, 308 aa), A8C75_RS05915 (WP_067379404.1, 311 aa)
  (R)-pantoate + NADP(+) = 2-dehydropantoate + NADPH + H(+)
- GadA, Aspartate 1-decarboxylase (COG0076; EC 4.1.1.11): A8C75_RS12020 (WP_067382523.1, 549 aa)
  L-aspartate + H(+) = beta-alanine + CO2
- PanC, Pantothenate synthetase (pantoate--beta-alanine ligase, AMP-forming) (COG0414; EC 6.3.2.1): A8C75_RS22195 (WP_067386643.1, 282 aa)
  (R)-pantoate + beta-alanine + ATP = (R)-pantothenate + AMP + diphosphate + H(+)
- CoaA, Pantothenate kinase (COG1072; EC 2.7.1.33): A8C75_RS20035 (WP_067386134.1, 208 aa)
  (R)-pantothenate + ATP = (R)-4'-phosphopantothenate + ADP + H(+)
- CoaBC, Phosphopantothenoylcysteine synthetase (COG0452; EC 4.1.1.36;EC 6.3.2.5): A8C75_RS20270 (WP_067386175.1, 401 aa)
  N-[(R)-4-phosphopantothenoyl]-L-cysteine + H(+) = (R)-4'-phosphopantetheine + CO2; (R)-4'-phosphopantothenate + L-cysteine + CTP = N-[(R)-4-phosphopantothenoyl]-L-cysteine + CMP + diphosphate + H(+)
- CoaD, Phosphopantetheine adenylyltransferase (COG0669; EC 2.7.7.3): A8C75_RS00365 (WP_067376504.1, 159 aa)
  (R)-4'-phosphopantetheine + ATP + H(+) = 3'-dephospho-CoA + diphosphate
- CoaE, Dephospho-CoA kinase (COG0237; EC 2.7.1.24): A8C75_RS05325 (WP_067379136.1, 202 aa)
  3'-dephospho-CoA + ATP = ADP + CoA + H(+)
Not found in this genome: PanD (COG0853), aPPS (COG1701), PanK (COG5146), PoK (COG1829), CAB4 (COG1019)

Pathway or system: Pantothenate/CoA biosynthesis.
